MapMan bin: Protein biosynthesis > translation initiation > Pre-Initiation Complex (PIC) module > eIF2 Met-tRNA binding factor activity > eIF2 Met-tRNA binding factor complex > component eIF2-beta
Species: Olea europaea
Database: MapMan bin assignment (PLAZA 5.0)
Identifier: 17.4.1.2.1.2
Parent bin: Protein biosynthesis > translation initiation > Pre-Initiation Complex (PIC) module > eIF2 Met-tRNA binding factor activity > eIF2 Met-tRNA binding factor complex

Genes assigned to this bin (2):
- Oeu011389.3
- Oeu018167.1
